Rhodococcus pyridinivorans 4-4
==============================

Carbohydrate-active enzymes of this genome, by CAZy family (locus or protein name [GenBank protein]).
Taxonomy ID: 103816
Lineage: cellular organisms; Bacteria; Bacillati; Actinomycetota; Actinomycetes; Mycobacteriales; Nocardiaceae; Rhodococcus
Glycoside Hydrolases (GH) in 42 proteins; GlycosylTransferases (GT) in 57 proteins; Carbohydrate Esterases (CE) in 6 proteins; Carbohydrate-Binding Modules (CBM) in 4 proteins

GH2 (1): LLA01_21330 [USI90050.1]
GH3 (2): LLA01_19645 [USI89756.1]; LLA01_07155 [USI91653.1]
GH13 (5): LLA01_13595 (TreZ) [USI88659.1]; LLA01_13560 (TreY) [USI88652.1]; LLA01_08190 [USI91837.1]; LLA01_08565 [USI91896.1]; LLA01_03720 (TreS) [USI91043.1]
GH15 (5): LLA01_22120 [USI90192.1]; LLA01_14565 [USI88832.1]; LLA01_04320 [USI91153.1]; LLA01_02355 (OtsB) [USI90799.1]; LLA01_04230 (fragment) [USI92484.1]
GH19 (1): LLA01_11385 [USI92394.1]
GH23 (2): LLA01_23545 [USI92903.1]; LLA01_24420 [USI93054.1]
GH26 (2): LLA01_12165 [USI88396.1]; LLA01_15035 [USI92626.1]
GH39 (2): LLA01_19405 [USI89713.1]; LLA01_19395 [USI89711.1]
GH57 (1): LLA01_14920 [USI92624.1]
GH63 (1): LLA01_22945 [USI90341.1]
GH65 (1): LLA01_11935 [USI92591.1]
GH76 (1): LLA01_18625 [USI89566.1]
GH77 (1): LLA01_07705 (MalQ) [USI91752.1]
GH88 (1): LLA01_20940 [USI89978.1]
GH140 (1): LLA01_20155 [USI89841.1]
GH178 (1): LLA01_03530 [USI91012.1]
GHnc (11): LLA01_17485 [USI89356.1]; LLA01_15340 [USI88969.1]; LLA01_19475 [USI89727.1]; LLA01_11135 [USI92351.1]; LLA01_06385 [USI91515.1]; LLA01_05705 [USI91387.1]; LLA01_03915 [USI91079.1]; LLA01_05580 [USI91365.1]; LLA01_05270 [USI91313.1]; LLA01_06610 [USI91556.1]; LLA01_06605 [USI91555.1]
GT1 (3): LLA01_16130 [USI89114.1]; LLA01_06975 (fragment) [USI91621.1]; LLA01_09705 [USI92098.1]
GT2 (11): LLA01_13790 [USI88693.1]; LLA01_12330 [USI88426.1]; LLA01_18955 [USI89626.1]; LLA01_19465 [USI89725.1]; LLA01_15730 [USI89036.1]; LLA01_15045 [USI88918.1]; LLA01_00945 [USI92751.1]; LLA01_01145 [USI90592.1]; LLA01_05515 [USI91355.1]; LLA01_01105 [USI90584.1]; LLA01_03755 [USI91050.1]
GT4 (16): LLA01_17185 [USI89305.1]; LLA01_17735 [USI89401.1]; LLA01_19385 [USI89709.1]; LLA01_14925 [USI88896.1]; LLA01_19690 [USI89764.1]; LLA01_17495 (MshA) [USI89358.1]; LLA01_13870 [USI88707.1]; LLA01_18385 [USI89520.1]; LLA01_19450 [USI89722.1]; LLA01_19370 [USI89706.1]; LLA01_05510 [USI91354.1]; LLA01_10200 [USI92182.1]; LLA01_05475 [USI92500.1]; LLA01_06565 (GlgA) [USI91548.1]; LLA01_05505 [USI91353.1]; LLA01_03520 [USI91010.1]
GT20 (2): LLA01_17720 [USI89398.1]; LLA01_02960 [USI90910.1]
GT26 (1): LLA01_18960 [USI89627.1]
GT28 (1): LLA01_13710 (MurG) [USI88678.1]
GT35 (1): LLA01_08195 (GlgP) [USI91838.1]
GT39 (2): LLA01_04800 [USI92488.1]; LLA01_05200 [USI92495.1]
GT51 (3): LLA01_22740 [USI92732.1]; LLA01_01855 [USI92458.1]; LLA01_22785 [USI90312.1]
GT53 (3): LLA01_15010 [USI88912.1]; LLA01_01005 [USI90564.1]; LLA01_01010 [USI90565.1]
GT81 (1): LLA01_06540 [USI91543.1]
GT83 (1): LLA01_01110 (fragment) [USI90585.1]
GT85 (1): LLA01_01055 [USI90574.1]
GT87 (3): LLA01_21550 [USI90091.1]; LLA01_00310 [USI90441.1]; LLA01_06405 [USI91518.1]
GT89 (1): LLA01_00960 [USI92753.1]
GT94 (1): LLA01_18980 [USI89631.1]
GT119 (3): LLA01_13715 (FtsW) [USI92611.1]; LLA01_00230 [USI90427.1]; LLA01_07440 [USI91707.1]
GTnc (3): LLA01_18390 [USI89521.1]; LLA01_18395 [USI89522.1]; LLA01_11555 [USI92427.1]
CE1 (3): LLA01_00970 [USI90557.1]; LLA01_00965 [USI90556.1]; LLA01_03655 [USI91031.1]
CE4 (1): LLA01_18475 [USI89536.1]
CE14 (2): LLA01_05720 (McA) [USI91390.1]; LLA01_06435 (MshB) [USI91524.1]
CBM48+GH13 (3): LLA01_14975 (GlgX) [USI88906.1]; LLA01_13555 (GlgX) [USI88651.1]; LLA01_08185 (GlgB) [USI92533.1]
CBM50+CBM50+CBM50+CBM50 (1): LLA01_11885 [USI88346.1]